L-arginine biosynthesis in Allorhizobium ampelinum S4

Class: Amino-acid biosynthesis. Proteins placed by automatic annotation (unreviewed entries).

Sub-pathway: N(2)-acetyl-L-ornithine from L-glutamate
Step 1 of 4: amino-acid N-acetyltransferase (EC 2.3.1.1); glutamate N-acetyltransferase (EC 2.3.1.35). Genes: argJ (Avi_3979, B9JTG5)
  L-glutamate + acetyl-CoA = N-acetyl-L-glutamate + CoA + H(+) [RHEA:24292]
  N(2)-acetyl-L-ornithine + L-glutamate = N-acetyl-L-glutamate + L-ornithine [RHEA:15349]
Step 4 of 4: acetylornithine transaminase (EC 2.6.1.11). Genes: argD (Avi_0481, B9JQS4)
  N(2)-acetyl-L-ornithine + 2-oxoglutarate = N-acetyl-L-glutamate 5-semialdehyde + L-glutamate [RHEA:18049]

Sub-pathway: carbamoyl phosphate from bicarbonate
Step 1 of 1: carbamoyl-phosphate synthase (glutamine-hydrolyzing) (EC 6.3.5.5). Genes: carA (Avi_3111, B9JYY8)
  hydrogencarbonate + L-glutamine + 2 ATP + H2O = carbamoyl phosphate + L-glutamate + 2 ADP + phosphate + 2 H(+) [RHEA:18633]
  L-glutamine + H2O = L-glutamate + NH4(+) [RHEA:15889]
Step 1 of 1: carbamoyl-phosphate synthase (glutamine-hydrolyzing) (EC 6.3.5.5); carbamoyl-phosphate synthase (ammonia) (EC 6.3.4.16). Genes: carB (Avi_3122, B9JYZ5)
  hydrogencarbonate + L-glutamine + 2 ATP + H2O = carbamoyl phosphate + L-glutamate + 2 ADP + phosphate + 2 H(+) [RHEA:18633]
  hydrogencarbonate + NH4(+) + 2 ATP = carbamoyl phosphate + 2 ADP + phosphate + 2 H(+) [RHEA:18029]

Sub-pathway: L-arginine from L-ornithine and carbamoyl phosphate
Step 2 of 3: argininosuccinate synthase (EC 6.3.4.5). Genes: argG (Avi_4161, B9JU92), argG (Avi_3331, B9JZS6)
  L-citrulline + L-aspartate + ATP = 2-(N(omega)-L-arginino)succinate + AMP + diphosphate + H(+) [RHEA:10932]
